Quorum sensing - Isoptericola halotolerans
KEGG pathway iha02024
Organism: Isoptericola halotolerans (Prokaryotes > Bacteria > Actinomycetota > Isoptericola)
The steps and any description are KEGG's general ones. This genome's genes are matched to them by orthology.
Only part of this genome's gene assignments is listed here.
Class: Cellular Processes > Cellular community - prokaryotes

## Genes
* UQW22_07955: glutamate decarboxylase [K01580; EC 4.1.1.15]
* UQW22_10395: glutamate decarboxylase [K01580; EC 4.1.1.15]
* UQW22_15760: ABC transporter substrate-binding protein [K01999]
* secA (UQW22_10915): preprotein translocase subunit SecA [K03070; EC 7.4.2.8]
* secE (UQW22_01000): preprotein translocase subunit SecE [K03073]
* secG (UQW22_15165): preprotein translocase subunit SecG [K03075]
* secY (UQW22_00815): preprotein translocase subunit SecY [K03076]
* ffh (UQW22_16905): signal recognition particle subunit SRP54 [K03106; EC 3.6.5.4]
* ftsY (UQW22_16925): fused signal recognition particle receptor [K03110]
* yajC (UQW22_14185): preprotein translocase subunit YajC [K03210]
* yidC (UQW22_05585): YidC/Oxa1 family membrane protein insertase [K03217]
* ribD (UQW22_15090): diaminohydroxyphosphoribosylaminopyrimidine deaminase / 5-amino-6-(5-phosphoribosylamino)uracil reductase [K11752; EC 3.5.4.26, 1.1.1.193]
* UQW22_18290: ABC transporter substrate-binding protein [K15580]
* UQW22_18285: ABC transporter permease [K15581]
